A KEGG organism pathway
Organism: Wolbachia endosymbiont of Aedes albopictus (Prokaryotes > Bacteria > Alphaproteobacteria > Wolbachia)
Genes are placed on KEGG's reference pathway by orthology. The organism may not use every step.

## Reactions
* 3-Amino-2-oxopropyl phosphate => Pyridoxine phosphate. 3-Amino-2-oxopropyl phosphate + 1-Deoxy-D-xylulose 5-phosphate <=> Pyridoxine phosphate + Orthophosphate + 2 H2O (R05838, EC 2.6.99.2). Catalysed by pyridoxine 5-phosphate synthase: NHG98_05530.
* Pyridoxine phosphate => Pyridoxal phosphate. Pyridoxine phosphate + Oxygen <=> Hydrogen peroxide + Pyridoxal phosphate (R00278, EC 1.4.3.5). Catalysed by pyridoxamine 5'-phosphate oxidase: pdxH (NHG98_04840).
* Pyridoxine <=> Pyridoxal. Pyridoxine + Oxygen <=> Pyridoxal + Hydrogen peroxide (R01711, EC 1.4.3.5). Catalysed by pyridoxamine 5'-phosphate oxidase: pdxH.
* Pyridoxamine phosphate => Pyridoxal phosphate. Pyridoxamine phosphate + H2O + Oxygen <=> Pyridoxal phosphate + Ammonia + Hydrogen peroxide (R00277, EC 1.4.3.5). Catalysed by pyridoxamine 5'-phosphate oxidase: pdxH.
* Pyridoxamine <=> Pyridoxal. Pyridoxamine + H2O + Oxygen <=> Pyridoxal + Ammonia + Hydrogen peroxide (R01710, EC 1.4.3.5). Catalysed by pyridoxamine 5'-phosphate oxidase: pdxH.

Name of this pathway: Vitamin B6 metabolism - Wolbachia endosymbiont of Aedes albopictus
KEGG pathway weq00750
Class: Metabolism > Metabolism of cofactors and vitamins
